Chorismate biosynthesis in Nocardia neocaledoniensis

Class: Metabolic intermediate biosynthesis. Proteins placed by automatic annotation (unreviewed entries).

Sub-pathway: chorismate from D-erythrose 4-phosphate and phosphoenolpyruvate
Step 1 of 7: 3-deoxy-7-phosphoheptulonate synthase (EC 2.5.1.54). Genes: DFR69_11472 (A0A317N498), DFR69_103539 (A0A317NRR7)
  D-erythrose 4-phosphate + phosphoenolpyruvate + H2O = 7-phospho-2-dehydro-3-deoxy-D-arabino-heptonate + phosphate [RHEA:14717]
Step 2 of 7: 3-dehydroquinate synthase (EC 4.2.3.4). Genes: aroB (DFR69_101299, A0A317P186)
  7-phospho-2-dehydro-3-deoxy-D-arabino-heptonate = 3-dehydroquinate + phosphate [RHEA:21968]
Step 3 of 7: 3-dehydroquinate dehydratase (EC 4.2.1.10). Genes: aroQ (DFR69_104188, A0A317NL78)
  3-dehydroquinate = 3-dehydroshikimate + H2O [RHEA:21096]
Step 5 of 7: shikimate kinase (EC 2.7.1.71). Genes: aroK (DFR69_101298, A0A317P1R1)
  shikimate + ATP = 3-phosphoshikimate + ADP + H(+) [RHEA:13121]
Step 6 of 7: 3-phosphoshikimate 1-carboxyvinyltransferase (EC 2.5.1.19). Genes: aroA (DFR69_102358, A0A317NW78)
  3-phosphoshikimate + phosphoenolpyruvate = 5-O-(1-carboxyvinyl)-3-phosphoshikimate + phosphate [RHEA:21256]
Step 7 of 7: chorismate synthase (EC 4.2.3.5). Genes: aroC (DFR69_101297, A0A317P0N1)
  5-O-(1-carboxyvinyl)-3-phosphoshikimate = chorismate + phosphate [RHEA:21020]
